Glycolysis in Lactobacillus ultunensis DSM 16047

Class: Carbohydrate degradation. Proteins placed by automatic annotation (unreviewed entries).

Sub-pathway: D-glyceraldehyde 3-phosphate and glycerone phosphate from D-glucose
Step 2 of 4: glucose-6-phosphate isomerase (EC 5.3.1.9). Genes: pgi (HMPREF0548_0794, C2EM98)
  alpha-D-glucose 6-phosphate = beta-D-fructose 6-phosphate [RHEA:11816]
Step 3 of 4: 6-phosphofructokinase (EC 2.7.1.11). Genes: pfkA (HMPREF0548_1003, C2EMV7)
  beta-D-fructose 6-phosphate + ATP = beta-D-fructose 1,6-bisphosphate + ADP + H(+) [RHEA:16109]

Sub-pathway: D-glyceraldehyde 3-phosphate from glycerone phosphate
Step 1 of 1: triose-phosphate isomerase (EC 5.3.1.1). Genes: tpiA (HMPREF0548_0733, C2EM37)
  D-glyceraldehyde 3-phosphate = dihydroxyacetone phosphate [RHEA:18585]

Sub-pathway: pyruvate from D-glyceraldehyde 3-phosphate
Step 2 of 5: phosphoglycerate kinase (EC 2.7.2.3). Genes: pgk (HMPREF0548_0732, C2EM36)
  (2R)-3-phosphoglycerate + ATP = (2R)-3-phospho-glyceroyl phosphate + ADP [RHEA:14801]
Step 3 of 5: phosphoglycerate mutase (2,3-diphosphoglycerate-dependent) (EC 5.4.2.11); phosphoglycerate mutase (2,3-diphosphoglycerate-independent) (EC 5.4.2.12). Genes: gpmA1 (HMPREF0548_1716, C2EPX0), gpmA2 (HMPREF0548_2085, C2EQY9)
  (2R)-2-phosphoglycerate = (2R)-3-phosphoglycerate [RHEA:15901]
Step 4 of 5: phosphopyruvate hydratase (EC 4.2.1.11). Genes: eno (HMPREF0548_0939, C2EMP3)
  (2R)-2-phosphoglycerate = phosphoenolpyruvate + H2O [RHEA:10164]
Step 5 of 5: pyruvate kinase (EC 2.7.1.40). Genes: pyk (HMPREF0548_1004, C2EMV8)
  pyruvate + ATP = phosphoenolpyruvate + ADP + H(+) [RHEA:18157]
